A KEGG organism pathway
Organism: Ornithodoros turicata (relapsing fever tick) (Eukaryotes > Animals > other Arthropods > Chelicerates)
Derived from the reference map by orthology, which does not show that the pathway is active here.
Only part of this genome's gene assignments is listed here.

Reactions
- L-Selenocysteine => L-Alanine + Hydrogen selenide. L-Selenocysteine + Reduced acceptor <=> Hydrogen selenide + L-Alanine + Acceptor (R03599, EC 4.4.1.16). Catalysed by selenocysteine lyase: 135369856.
- Hydrogen selenide => Selenophosphoric acid. ATP + Hydrogen selenide + H2O <=> AMP + Selenophosphoric acid + Orthophosphate (R03595, EC 2.7.9.3). Catalysed by selenide, water dikinase: 135391260.

Name of this pathway: Selenocompound metabolism - Ornithodoros turicata (relapsing fever tick)
KEGG pathway oti00450
Class: Metabolism > Metabolism of other amino acids
